EMBL GEMs Desulfovibrio bastinii DSM 16055: Fatty acid activation
Organism: Desulfovibrio bastinii DSM 16055
3 reactions and 1 gene.
The model file names no subsystems; reactions are grouped by the subsystem or pathway that their identifiers have in BiGG, VMH, KEGG or MetaCyc, so a group may be only a fragment of its pathway.

1. Fatty acid  CoA ligase  hexadecanoate, EC 6.2.1.3
   ATP + Coenzyme A + Hexadecanoate (n-C16:0) -> AMP + Palmitoyl-CoA (n-C16:0CoA) + Diphosphate  (cytosol)
   Genes: WP_027180274.1

2. Fatty acid  CoA ligase  hexadecenoate
   ATP + Coenzyme A + Hexadecenoate (n-C16:1) -> AMP + Hexadecenoyl-CoA (n-C16:1CoA) + Diphosphate  (cytosol)
   Genes: WP_027180274.1

3. Fatty acid  CoA ligase  octadecenoate
   ATP + Coenzyme A + Octadecenoate (n-C18:1) -> AMP + Octadecenoyl-CoA (n-C18:1CoA) + Diphosphate  (cytosol)
   Genes: WP_027180274.1